UMP biosynthesis via salvage pathway in Rhodobacter viridis

Class: Pyrimidine metabolism. Proteins placed by automatic annotation (unreviewed entries).

Sub-pathway: UMP from uracil
Step 1 of 1: uracil phosphoribosyltransferase (EC 2.4.2.9). Genes: upp (C8J30_103218, A0A318U0S1)
  UMP + diphosphate = 5-phospho-alpha-D-ribose 1-diphosphate + uracil [RHEA:13017]
